Receptor: Cd160
Organism: Rattus norvegicus

Ligands in cell-cell communication lists:
- Tnfrsf14: listed by ConnectomeDB2025; inferred from the human pair; PMID 18193050, 34709351